Organism: Carpinus fangiana
Source: MapMan bin assignment (PLAZA 5.0)

Nucleoporin (2):
Cfa011122 Cfa023102

Nucleoporin (1):
Cfa004218

Nucleoporin (1):
Cfa009332

MapMan bin: Protein translocation > nucleus > nucleocytoplasmic transport > nuclear pore complex (NPC) > central subcomplex
Identifier: 23.5.1.1.6
Parent bin: Protein translocation > nucleus > nucleocytoplasmic transport > nuclear pore complex (NPC)
Child terms with annotated genes: Protein translocation > nucleus > nucleocytoplasmic transport > nuclear pore complex (NPC) > central subcomplex > nucleoporin (NUP62) (2); Protein translocation > nucleus > nucleocytoplasmic transport > nuclear pore complex (NPC) > central subcomplex > nucleoporin (NUP58) (1); Protein translocation > nucleus > nucleocytoplasmic transport > nuclear pore complex (NPC) > central subcomplex > nucleoporin (NUP54) (1)
